Tricarboxylic acid cycle in Acinetobacter amyesii

Class: Carbohydrate metabolism. Proteins placed by automatic annotation (unreviewed entries).

Sub-pathway: (S)-malate from fumarate
Step 1 of 1: fumarate hydratase (EC 4.2.1.2). Genes: fumC (B1202_12725, A0A1T1GTQ8)
  (S)-malate = fumarate + H2O [RHEA:12460]

Sub-pathway: isocitrate from oxaloacetate
Step 1 of 2: citrate synthase (unknown stereospecificity) (EC 2.3.3.16); citrate (Si)-synthase (EC 2.3.3.1). Genes: B1202_07280 (A0A1T1H0N8)
  oxaloacetate + acetyl-CoA + H2O = citrate + CoA + H(+) [RHEA:16845]
Step 1 of 2: citrate synthase (unknown stereospecificity) (EC 2.3.3.16); citrate (Si)-synthase (EC 2.3.3.1); 2-methylcitrate synthase (EC 2.3.3.5). Genes: B1202_00825 (A0A1T1H6B0)
  oxaloacetate + acetyl-CoA + H2O = citrate + CoA + H(+) [RHEA:16845]
  propanoyl-CoA + oxaloacetate + H2O = (2S,3S)-2-methylcitrate + CoA + H(+) [RHEA:23780]
Step 2 of 2: aconitate hydratase (EC 4.2.1.3); 2-methylisocitrate dehydratase (EC 4.2.1.99). Genes: B1202_00330 (A0A1T1H5R3)
  citrate = D-threo-isocitrate [RHEA:10336]
  (2S,3R)-3-hydroxybutane-1,2,3-tricarboxylate = 2-methyl-cis-aconitate + H2O [RHEA:17941]

Sub-pathway: succinate from succinyl-CoA (ligase route)
Step 1 of 1: succinate--CoA ligase (ADP-forming) (EC 6.2.1.5); succinate--CoA ligase (GDP-forming) (EC 6.2.1.4). Genes: sucC (B1202_07240, A0A1T1H0P0), sucD (B1202_07235, A0A1T1H0S9)
  succinate + ATP + CoA = succinyl-CoA + ADP + phosphate [RHEA:17661]
  GTP + succinate + CoA = succinyl-CoA + GDP + phosphate [RHEA:22120]

Not placed at a step:
Other members. Genes: B1202_12125 (A0A1T1GUJ6), B1202_07270 (A0A1T1H169)
